Organism: Desulfobulbus propionicus DSM 2032. Proteins placed by automatic annotation (unreviewed entries).

Sub-pathway: protoheme from protoporphyrin-IX
Step 1 of 1: protoporphyrin ferrochelatase (EC 4.98.1.1); coproporphyrin ferrochelatase (EC 4.99.1.9). Genes: hemH (Despr_0750, A0A7U3YK89)
  heme b + 2 H(+) = protoporphyrin IX + Fe(2+) [RHEA:22584]
  Fe-coproporphyrin III + 2 H(+) = coproporphyrin III + Fe(2+) [RHEA:49572]

Pathway: protoheme biosynthesis (porphyrin-containing compound metabolism) in Desulfobulbus propionicus DSM 2032.
